Unassigned in Microbacterium oleivorans NBRC 103075
Subsystem of AGORA2 Microbacterium oleivorans NBRC 103075, a genome-scale metabolic model of Microbacterium oleivorans NBRC 103075, version 2.01. It holds 5 reactions and 5 genes.
Reactions are grouped by the subsystem they have in other AGORA2 strains.

reaction | equation | compartment | EC | gene rule | PMID
r0318i: Propanoate:CoA ligase (AMP-forming) irreversible | ATP + H+ + Propionate → Propinol adenylate + Diphosphate | cytoplasm | - | g.241914.CDS.2176 or g.241914.CDS.857 | -
r0220: Propinol Adenylate:Coa Ligase (AMP-Forming) Ec:6.2.1.17 Ec:6.2.1.1 | Propinol adenylate + CoA ⇌ AMP + H+ + Propanoyl-CoA | cytoplasm | 6.2.1.17 | g.241914.CDS.857 or g.241914.CDS.2176 | -
r0339: ATP:(R)-Glycerate 3-Phosphotransferase Ec:2.7.1.31 | ATP + D-glycerate → 3-Phospho-D-glycerate + ADP + H+ | cytoplasm | 2.7.1.31 | g.241914.CDS.26 or g.241914.CDS.342 | -
r0422: Isocitrate:NADP+ Oxidoreductase (Decarboxylating) Ec:1.1.1.42 | Isocitrate + NADP+ ⇌ oxalatosuccinate(3-) + H+ + NADPH | cytoplasm | 1.1.1.42 | g.241914.CDS.2016 | -
r0082: Oxalosuccinate:NADP+ Oxidoreductase (Decarboxylating) Ec:1.1.1.42 | oxalatosuccinate(3-) + H+ → 2-Oxoglutarate + CO2 | cytoplasm | 1.1.1.42 | g.241914.CDS.2016 | -

Genes: g.241914.CDS.2016, g.241914.CDS.857, g.241914.CDS.2176, g.241914.CDS.26, g.241914.CDS.342